Pathway: Endocytosis - Heterobasidion irregulare
KEGG pathway hir04144
Organism: Heterobasidion irregulare (Eukaryotes > Fungi > Basidiomycetes > Agaricomycetes)
Genes are placed on KEGG's reference pathway by orthology. The organism may not use every step.
Only part of this genome's gene assignments is listed here.
Class: Cellular Processes > Transport and catabolism

## Interactions and regulation (reference wiring, genes placed by orthology)
- Key: -> activation, -| inhibition, => induced expression, =| repressed expression, --- binding, -+- dissociation, ..> indirect effect, -/- lost interaction, ... state change.
- HETIRDRAFT_122216 [CHMP7] --- HETIRDRAFT_312190 [CHMP4A_B]
- HETIRDRAFT_312190 [CHMP4A_B] --- HETIRDRAFT_126386 [PDCD6IP]/HETIRDRAFT_52732 [PDCD6IP]
- HETIRDRAFT_415476 [CHMP1] --- the complex of HETIRDRAFT_145621 [VPS4] + HETIRDRAFT_447614 [VTA1]; HETIRDRAFT_457410 [CHMP2A]
- HETIRDRAFT_145621 [VPS4] --- HETIRDRAFT_447614 [VTA1]
- HETIRDRAFT_470008 [HGS] --- HETIRDRAFT_478525 [STAM]

## Genes
- HETIRDRAFT_325846: hypothetical protein [K00889; EC 2.7.1.68]
- HETIRDRAFT_317271: hypothetical protein [K01115; EC 3.1.4.4]
- HETIRDRAFT_460931: hypothetical protein [K01115; EC 3.1.4.4]
- HETIRDRAFT_310898: hypothetical protein [K03283]
- HETIRDRAFT_407686: hypothetical protein [K03283]
- HETIRDRAFT_154562: GTPase-like protein [K04393]
- HETIRDRAFT_157027: GTPase-like protein [K04513]
- HETIRDRAFT_155976: hypothetical protein [K04646]
- HETIRDRAFT_478525: hypothetical protein [K04705]
- HETIRDRAFT_477333: hypothetical protein [K05754]
- HETIRDRAFT_153619: hypothetical protein [K07888, K07889]
- HETIRDRAFT_377553: hypothetical protein [K07889]
- HETIRDRAFT_413792: hypothetical protein [K07897; EC 3.6.5.2]
- HETIRDRAFT_325373: hypothetical protein [K07901]
- HETIRDRAFT_407449: hypothetical protein [K07904]
- HETIRDRAFT_438811: hypothetical protein [K07937]
- HETIRDRAFT_476051: hypothetical protein [K07941]
- HETIRDRAFT_384237: hypothetical protein [K10364]
- HETIRDRAFT_148568: hypothetical protein [K10365]
- HETIRDRAFT_471118: hypothetical protein [K10396; EC 5.6.1.3]
- HETIRDRAFT_379392: hypothetical protein [K10591; EC 2.3.2.26]
- HETIRDRAFT_480993: hypothetical protein [K10591; EC 2.3.2.26]
- HETIRDRAFT_431626: hypothetical protein [K11824]
- HETIRDRAFT_380250: hypothetical protein [K11825]
- HETIRDRAFT_459909: hypothetical protein [K11839; EC 3.4.19.12]
- HETIRDRAFT_105355: Metallo peptidase M67C [K11866; EC 3.4.19.12]
- HETIRDRAFT_470008: hypothetical protein [K12182]
- HETIRDRAFT_448956: hypothetical protein [K12183]
- HETIRDRAFT_121995: hypothetical protein [K12184]
- HETIRDRAFT_318186: hypothetical protein [K12185]
- HETIRDRAFT_481615: hypothetical protein [K12188]
- HETIRDRAFT_66473: hypothetical protein [K12188]
- HETIRDRAFT_419923: hypothetical protein [K12189]
- HETIRDRAFT_386170: hypothetical protein [K12190]
- HETIRDRAFT_457410: hypothetical protein [K12191]
- HETIRDRAFT_313829: hypothetical protein [K12193]
- HETIRDRAFT_312190: hypothetical protein [K12194]
- HETIRDRAFT_413677: hypothetical protein [K12195]
- HETIRDRAFT_145621: AAA+-type ATPase [K12196]
- HETIRDRAFT_415476: hypothetical protein [K12197]
- HETIRDRAFT_447614: hypothetical protein [K12199]
- HETIRDRAFT_126386: hypothetical protein [K12200]
- HETIRDRAFT_52732: hypothetical protein [K12200]
- HETIRDRAFT_475666: equilibrative nucleoside transporter protein [K12471]
- HETIRDRAFT_475082: hypothetical protein [K12479]
- HETIRDRAFT_318381: hypothetical protein [K12493]
- HETIRDRAFT_385714: hypothetical protein [K12494]
- HETIRDRAFT_424381: hypothetical protein [K12562]
- HETIRDRAFT_122216: hypothetical protein [K15053]
- HETIRDRAFT_324145: hypothetical protein [K17260]
- HETIRDRAFT_470833: hypothetical protein [K18443]
- HETIRDRAFT_469988: hypothetical protein [K18468]
- arp3 (HETIRDRAFT_66889): actin-related protein 3 [K18584]
- HETIRDRAFT_237857: hypothetical protein [K19366]
